# Novobiocin biosynthesis - Campylobacter fetus subsp. venerealis 84-112
KEGG pathway cfz00401
Organism: Campylobacter fetus subsp. venerealis 84-112 (Prokaryotes > Bacteria > Campylobacterota > Campylobacter)
Projected from a reference pathway through KEGG orthologs, so not all of it need apply to this organism.
Class: Metabolism > Biosynthesis of other secondary metabolites

Reactions:
* L-Tyrosine <=> 3-(4-Hydroxyphenyl)pyruvate. L-Tyrosine + 2-Oxoglutarate <=> 3-(4-Hydroxyphenyl)pyruvate + L-Glutamate (R00734, EC 2.6.1.1, 2.6.1.9). Catalysed by aspartate aminotransferase: CSG_10950; histidinol-phosphate aminotransferase: CSG_3500.
* Prephenate => 3-(4-Hydroxyphenyl)pyruvate. Prephenate + NAD+ <=> 3-(4-Hydroxyphenyl)pyruvate + CO2 + NADH + H+ (R01728, EC 1.3.1.12). Catalysed by prephenate dehydrogenase: CSG_16350.
